Fructose and mannose metabolism in Lysinibacillus sinduriensis BLB 1 JCM 15800
Subsystem of EMBL GEMs Lysinibacillus sinduriensis BLB 1 JCM 15800, a genome-scale metabolic model of Lysinibacillus sinduriensis BLB 1 JCM 15800. It holds 3 reactions and 3 genes.
The model file names no subsystems; reactions are grouped by the subsystem or pathway that their identifiers have in BiGG, VMH, KEGG or MetaCyc, so a group may be only a fragment of its pathway.

1. D Fructose 1 phosphate D glyceraldehyde 3 phosphate lyase (FBA2), EC 4.1.2.13
   D-Fructose 1-phosphate ⇌ Dihydroxyacetone phosphate + D-Glyceraldehyde  (cytosol)
   Genes: WP_036200088.1

2. Mannose 1 phosphate guanylyltransferase (MAN1PT), EC 2.7.7.13
   GTP + H+ + D-Mannose 1-phosphate → GDP-D-mannose + Diphosphate  (cytosol)
   Genes: WP_036199078.1

3. L-rhamnose transport via proton symport (RMNt)
   H+ [extracellular space] + L-Rhamnose [extracellular space] → H+ [cytosol] + L-Rhamnose [cytosol]
   Genes: WP_036202539.1

Genes: WP_036200088.1, WP_036199078.1, WP_036202539.1